A KEGG organism pathway
Organism: Corynebacterium matruchotii (Prokaryotes > Bacteria > Actinomycetota > Corynebacterium)
Genes are placed on KEGG's reference pathway by orthology. The organism may not use every step.
Only part of this genome's gene assignments is listed here.

Reactions:
di-trans,poly-cis-Undecaprenyl diphosphate => di-trans,poly-cis-Undecaprenyl phosphate. di-trans,poly-cis-Undecaprenyl diphosphate + H2O <=> di-trans,poly-cis-Undecaprenyl phosphate + Orthophosphate (R05627, EC 3.6.1.27). Catalysed by undecaprenyl-diphosphatase: HBA49_00365; undecaprenyl-diphosphatase: HBA49_06020.
UDP-N-acetyl-D-glucosamine + di-trans,poly-cis-Undecaprenyl phosphate => N-Acetyl-alpha-D-glucosaminyl-diphospho-ditrans,octacis-undecaprenol. UDP-N-acetyl-D-glucosamine + di-trans,poly-cis-Undecaprenyl phosphate <=> N-Acetyl-alpha-D-glucosaminyl-diphospho-ditrans,octacis-undecaprenol + UMP (R12859, EC 2.7.8.33). Catalysed by UDP-GlcNAc:undecaprenyl-phosphate/decaprenyl-phosphate GlcNAc-1-phosphate transferase: HBA49_11955.
UDP-D-glucose + 1,2-Diacyl-sn-glycerol => alpha-Glc-DAG. UDP-D-glucose + 1,2-Diacyl-sn-glycerol <=> UDP + alpha-Glc-DAG (R12902, EC 2.4.1.337). Catalysed by 1,2-diacylglycerol 3-alpha-glucosyltransferase: HBA49_03755.

Name of this pathway: Teichoic acid biosynthesis - Corynebacterium matruchotii
KEGG pathway cmat00552
Class: Metabolism > Glycan biosynthesis and metabolism

Teichoic acids (TAs) are a class of cell surface glycopolymers found in the cell wall of Gram-positive bacteria. They are anionic polymers consisting of glycerol phosphate (GroP) or ribitol phosphate (RboP) repeat units linked by phosphodiester bonds. There are two types of teichoic acids: wall teichoic acid (WTA), which is attached to peptidoglycan by a disaccharide linkage unit, and lipoteichoic acid (LTA), which is attached to the plasma membrane by the Glc-DAG anchor. The repat units of both WTA and LTA may further be modified by glycosyl residues and/or D-alanine esters, generating structural variations.
